Organism: Thalassospira alkalitolerans. Proteins placed by automatic annotation (unreviewed entries).

Sub-pathway: glycine from L-serine
Step 1 of 1: glycine hydroxymethyltransferase (EC 2.1.2.1). Genes: glyA (TALK_06840, A0A1Y2LFJ5)
  (6R)-5,10-methylene-5,6,7,8-tetrahydrofolate + glycine + H2O = (6S)-5,6,7,8-tetrahydrofolate + L-serine [RHEA:15481]

Pathway: glycine biosynthesis (amino-acid biosynthesis) in Thalassospira alkalitolerans.
